Gibberellin biosynthesis II (early C-3 hydroxylation)

Organism: Triticum timopheevii subsp. timopheevii
Source: Plant Reactome R-TTI-1119377; GO: gibberellin biosynthetic process (GO:0009686)

Inferred computationally, by protein orthology, from the curated rice pathway; names of forms and residue numbers follow that pathway's proteins.

Part of: Hormone signaling, transport, and metabolism

Steps in order:

Reaction 1: GA14+O2+alpha-ketoglutarate->GA37+CO2+succinate
GA14 + O2 + 2OG -> GA37 + CO2 + SUCCA
Compartment: cytosol
Where:
  GA14 = gibberellin A14
  2OG = 2-oxoglutarate(2-)
  GA37 = gibberellin A37
  SUCCA = succinate(2-)
Leads to: step 2

Reaction 2: GA37+alpha-ketoglutarate+O2->GA36+succinate+CO2+H2O
GA37 + 2OG + O2 -> GA36 + SUCCA + CO2 + H2O
Compartment: cytosol
Where:
  GA36 = gibberellin A36
Leads to: step 3

Reaction 3: GA36+O2+alpha-ketoglutarate->GA4+succinate+CO2
GA36 + O2 + 2OG -> GA4 + SUCCA + CO2
Compartment: cytosol
Where:
  GA4 = gibberellin A4